A KEGG organism pathway
Organism: Mesotoga prima (Prokaryotes > Bacteria > Thermotogota > Mesotoga)
The steps and any description are KEGG's general ones. This genome's genes are matched to them by orthology.

[Reactions]
L-Aspartate => 4-Phospho-L-aspartate. ATP + L-Aspartate <=> ADP + 4-Phospho-L-aspartate (R00480, EC 2.7.2.4). Catalysed by aspartate kinase: Theba_1106; bifunctional aspartokinase / homoserine dehydrogenase 1: Theba_0159, Theba_0166.
Pyruvate + L-Aspartate 4-semialdehyde => (2S,4S)-4-Hydroxy-2,3,4,5-tetrahydrodipicolinate. L-Aspartate 4-semialdehyde + Pyruvate <=> (2S,4S)-4-Hydroxy-2,3,4,5-tetrahydrodipicolinate + H2O (R10147, EC 4.3.3.7). Catalysed by 4-hydroxy-tetrahydrodipicolinate synthase: Theba_1103, Theba_2361.
(2S,4S)-4-Hydroxy-2,3,4,5-tetrahydrodipicolinate => 2,3,4,5-Tetrahydrodipicolinate. 2,3,4,5-Tetrahydrodipicolinate + NAD+ + H2O <=> (2S,4S)-4-Hydroxy-2,3,4,5-tetrahydrodipicolinate + NADH + H+ (R04198, EC 1.17.1.8). Catalysed by 4-hydroxy-tetrahydrodipicolinate reductase: Theba_1104.
(2S,4S)-4-Hydroxy-2,3,4,5-tetrahydrodipicolinate => 2,3,4,5-Tetrahydrodipicolinate. 2,3,4,5-Tetrahydrodipicolinate + NADP+ + H2O <=> (2S,4S)-4-Hydroxy-2,3,4,5-tetrahydrodipicolinate + NADPH + H+ (R04199, EC 1.17.1.8). Catalysed by 4-hydroxy-tetrahydrodipicolinate reductase: Theba_1104.

[Other genes on the map]
Theba_1101: aspartate-semialdehyde dehydrogenase [K00133; EC 1.2.1.11]

The pathway described above: Monobactam biosynthesis - Mesotoga prima
KEGG pathway mpg00261
Class: Metabolism > Biosynthesis of other secondary metabolites
